Coenzyme A biosynthesis in Glycomyces terrestris

Class: Cofactor biosynthesis. Proteins placed by automatic annotation (unreviewed entries).

Sub-pathway: CoA from (R)-pantothenate
Step 1 of 5: pantothenate kinase (EC 2.7.1.33). Genes: coaX (EIW28_12680, A0A426UYA5)
  (R)-pantothenate + ATP = (R)-4'-phosphopantothenate + ADP + H(+) [RHEA:16373]
Step 3 of 5: phosphopantothenoylcysteine decarboxylase (EC 4.1.1.36); phosphopantothenate--cysteine ligase (CTP) (EC 6.3.2.5). Genes: coaBC (EIW28_09685, A0A426V1P2)
  N-[(R)-4-phosphopantothenoyl]-L-cysteine + H(+) = (R)-4'-phosphopantetheine + CO2 [RHEA:16793]
  (R)-4'-phosphopantothenate + L-cysteine + CTP = N-[(R)-4-phosphopantothenoyl]-L-cysteine + CMP + diphosphate + H(+) [RHEA:19397]
Step 4 of 5: pantetheine-phosphate adenylyltransferase (EC 2.7.7.3). Genes: coaD (EIW28_06815, A0A426V086)
  (R)-4'-phosphopantetheine + ATP + H(+) = 3'-dephospho-CoA + diphosphate [RHEA:19801]
Step 5 of 5: dephospho-CoA kinase (EC 2.7.1.24). Genes: coaE (EIW28_01540, A0A426V3Q8)
  3'-dephospho-CoA + ATP = ADP + CoA + H(+) [RHEA:18245]
